Organism: Rynchops niger. Proteins placed by automatic annotation (unreviewed entries).

Sub-pathway: AMP from IMP
Step 1 of 2: adenylosuccinate synthase (EC 6.3.4.4). Genes: Adssl1a (RYNNIG_R14266, A0A7L1JHX7), Adss (RYNNIG_R11394, A0A7L1KDC8)
  IMP + L-aspartate + GTP = N(6)-(1,2-dicarboxyethyl)-AMP + GDP + phosphate + 2 H(+) [RHEA:15753]
Step 2 of 2: adenylosuccinate lyase (EC 4.3.2.2). Genes: Adsl (RYNNIG_R13809, A0A7L1JEY6)
  (2S)-2-[5-amino-1-(5-phospho-beta-D-ribosyl)imidazole-4-carboxamido]succinate = 5-amino-1-(5-phospho-beta-D-ribosyl)imidazole-4-carboxamide + fumarate [RHEA:23920]
  N(6)-(1,2-dicarboxyethyl)-AMP = fumarate + AMP [RHEA:16853]

Pathway: AMP biosynthesis via de novo pathway (purine metabolism) in Rynchops niger.
